Pathway: O-Antigen repeat unit biosynthesis - Asticcacaulis sp. ZE23SCel15
KEGG pathway asti00542
Organism: Asticcacaulis sp. ZE23SCel15 (Prokaryotes > Bacteria > Alphaproteobacteria > Asticcacaulis)
The steps and any description are KEGG's general ones. This genome's genes are matched to them by orthology.
Class: Metabolism > Glycan biosynthesis and metabolism

O-antigen is a repetitive glycan polymer synthesized as the most variable part in the lipopolysaccharide (LPS) biosynthesis (map00541). Structural diversity of O-antigen repeat units results from genetic diversity as summarized here for completely sequenced Escherichia coli genomes, many of which are for pathogenic strains.

## Genes
* Q1W73_09605: glycosyl transferase family 4 family protein [K02851; EC 2.7.8.33, 2.7.8.35]
